# Fatty Acid Oxidation (Myristate) (PW379637)

Organism: Alistipes shahii WAL 8301
Category: Metabolic
Propagated by homology from PW001021

## Description
Fatty acid oxidation is also known as beta-oxidation. Fatty acids are an important energy source because they are anhydrous and can be reduced. Fatty acids are good sources of energy as they yield more energy than carbohydrates. The fatty acid oxidation pathway degrades fatty acids into acetyl-CoA under anaerobic and aerobic conditions. Enzymes of this pathway can process short and long chain fatty acids. The first step in the pathway is the conversion of acyl-CoA to enoyl-CoA. The pathway continues in a cycle, each turn removing two carbon atoms from the input acyl-CoA to produce acetyl-CoA. Each turn also produces NADH.

## Reactions among these elements
1. Tetradecanoyl-CoA  + Hydrogen Ion + an oxidized electron-transfer flavoprotein  => Reduced electron-transfer flavoprotein + (2E)-Tetradecenoyl-CoA

## Proteins
3-isopropylmalate dehydratase; Leucine--tRNA ligase

## Genes in the diagram
AL1_19380, AL1_25660, AL1_12620, AL1_28210, AL1_03170, leuS

## Compounds and other labels in the diagram
(2E)-Tetradecenoyl-CoA; 3-Hydroxytetradecanoyl-CoA; 3-isopropylmalate dehydratase; 3-Oxotetradecanoyl-CoA; Acetyl-CoA; Acyl-CoA; Adenosine monophosphate; Adenosine triphosphate; an oxidized electron-transfer flavoprotein ; Coenzyme A; Fatty acid; Hydrogen Ion; Lauroyl-CoA; Myristic acid; NAD; NADH; Reduced electron-transfer flavoprotein; Tetradecanoyl-CoA ; Water